Target: ANAPC16
Organism: Homo sapiens
Evidence: text mining, prediction, high-throughput screens or automatic expansion of pathway diagrams; not curated as such by hand
Identifier: Q96DE5
Protein name: Anaphase-promoting complex subunit 16

Text-mined or predicted regulation:
- Transcription factors without a cited paper, each regulates transcription of ANAPC16: CTCF, E2F4, ETS1, FOXA1, FOXP1, HNF4A, MITF, STAT1, TFAP2C [PAZAR, DoRothEA confidence D]; SNAPC4 [ReMap, DoRothEA confidence D]